Organism: Streptomyces subrutilus. Proteins placed by automatic annotation (unreviewed entries).

Member. Genes: BGK67_29380 (A0A1E5PZP5), hypF (CP968_02760, A0A5P2UDQ3)
  C-terminal L-cysteinyl-[HypE protein] + carbamoyl phosphate + ATP + H2O = C-terminal S-carboxamide-L-cysteinyl-[HypE protein] + AMP + phosphate + diphosphate + H(+) [RHEA:55636]

Pathway: [NiFe] hydrogenase maturation (protein modification) in Streptomyces subrutilus.
